microRNA family: miR-128 (seed CACAGUG)
Species: Pan troglodytes
Database: TargetScanHuman 8.0
Description: Members: ptr-miR-128 UCACAGUGAACCGGUCUCUUU
Method: default predictions from seed matches in 3' UTRs; a lower score predicts stronger repression; sites lie in this species' sequence aligned to the human 3' UTR, and genes are matched by the human symbol

Cumulative weighted context++ score -0.4 or lower (105):
- ADORA2B (adenosine A2b receptor)
- AKIRIN1 (akirin 1)
- ALDH4A1 (aldehyde dehydrogenase 4 family member A1)
- APEX1 (apurinic/apyrimidinic endodeoxyribonuclease 1)
- ARRDC4 (arrestin domain containing 4)
- BAG2 (BAG cochaperone 2)
- BAZ2B (bromodomain adjacent to zinc finger domain 2B)
- BEND4 (BEN domain containing 4)
- BLOC1S5 (biogenesis of lysosomal organelles complex 1 subunit 5)
- C16orf52
- CA10 (carbonic anhydrase 10)
- CABLES2 (Cdk5 and Abl enzyme substrate 2)
- CASC3 (CASC3 exon junction complex subunit)
- CASP8 (caspase 8)
- CCDC92 (coiled-coil domain containing 92)
- CDIP1 (cell death inducing p53 target 1)
- CLPP (caseinolytic mitochondrial matrix peptidase proteolytic subunit)
- DCUN1D4 (defective in cullin neddylation 1 domain containing 4)
- DUSP18 (dual specificity phosphatase 18)
- EFR3A (EFR3 homolog A)
- EML1 (EMAP like 1)
- FAM184A (family with sequence similarity 184 member A)
- FNDC4 (fibronectin type III domain containing 4)
- G6PC3 (glucose-6-phosphatase catalytic subunit 3)
- GALNT7 (polypeptide N-acetylgalactosaminyltransferase 7)
- GATA6 (GATA binding protein 6)
- GLTP (glycolipid transfer protein)
- GMPS (guanine monophosphate synthase)
- GPATCH2L (G-patch domain containing 2 like)
- GPR135 (G protein-coupled receptor 135)
- GRIN2D (glutamate ionotropic receptor NMDA type subunit 2D)
- GTF2A2 (general transcription factor IIA subunit 2)
- H3-3B (H3.3 histone B)
- H3-5P (H3.5 histone, pseudogene)
- IGLON5 (IgLON family member 5)
- ISL1 (ISL LIM homeobox 1)
- KCNJ6 (potassium inwardly rectifying channel subfamily J member 6)
- KCNK10 (potassium two pore domain channel subfamily K member 10)
- LAPTM4B (lysosomal protein transmembrane 4 beta)
- LBH (LBH regulator of Wnt signaling pathway)
- LIN7C (lin-7 homolog C, crumbs cell polarity complex component)
- MDN1 (midasin AAA ATPase 1)
- MEGF11 (multiple EGF like domains 11)
- MIPOL1 (mirror-image polydactyly 1)
- MOB1B (MOB kinase activator 1B)
- MOSPD3 (motile sperm domain containing 3)
- NEK2 (NIMA related kinase 2)
- NOVA1 (NOVA alternative splicing regulator 1)
- NREP (neuronal regeneration related protein)
- NXT2 (nuclear transport factor 2 like export factor 2)
- ONECUT2 (one cut homeobox 2)
- ORC5 (origin recognition complex subunit 5)
- PAIP2 (poly(A) binding protein interacting protein 2)
- PDIA5 (protein disulfide isomerase family A member 5)
- PHB1 (prohibitin 1)
- PHF6 (PHD finger protein 6)
- PHGDH (phosphoglycerate dehydrogenase)
- PITHD1 (PITH domain containing 1)
- PLAGL1 (PLAG1 like zinc finger 1)
- PLK2 (polo like kinase 2)
- POGLUT1 (protein O-glucosyltransferase 1)
- POGZ (pogo transposable element derived with ZNF domain)
- PPP1CC (protein phosphatase 1 catalytic subunit gamma)
- PPP4C (protein phosphatase 4 catalytic subunit)
- PRKD1 (protein kinase D1)
- PRKX (protein kinase X-linked)
- RAB20 (RAB20, member RAS oncogene family)
- RAB24 (RAB24, member RAS oncogene family)
- RGL2 (ral guanine nucleotide dissociation stimulator like 2)
- RGS17 (regulator of G protein signaling 17)
- RND3 (Rho family GTPase 3)
- RNF182 (ring finger protein 182)
- RNF38 (ring finger protein 38)
- RYBP (RING1 and YY1 binding protein)
- SEC22A (SEC22 homolog A, vesicle trafficking protein)
- SEC61A1 (SEC61 translocon subunit alpha 1)
- SFXN2 (sideroflexin 2)
- SH2D3C (SH2 domain containing 3C)
- SH3BGRL2 (SH3 domain binding glutamate rich protein like 2)
- SLC35F3 (solute carrier family 35 member F3)
- SNAP25 (synaptosome associated protein 25)
- SNX12 (sorting nexin 12)
- SPG21 (SPG21 abhydrolase domain containing, maspardin)
- SSH1 (slingshot protein phosphatase 1)
- ST6GALNAC3 (ST6 N-acetylgalactosaminide alpha-2,6-sialyltransferase 3)
- STAB2 (stabilin 2)
- SZRD1 (SUZ RNA binding domain containing 1)
- TBC1D9B (TBC1 domain family member 9B)
- TCEANC2 (transcription elongation factor A N-terminal and central domain containing 2)
- TMEM167A (transmembrane protein 167A)
- TMSB10 (thymosin beta 10)
- TTC39A (tetratricopeptide repeat domain 39A)
- UBE2E2 (ubiquitin conjugating enzyme E2 E2)
- UBE2N (ubiquitin conjugating enzyme E2 N)
- UBE2NL (ubiquitin conjugating enzyme E2 N like)
- VANGL1 (VANGL planar cell polarity protein 1)
- VANGL2 (VANGL planar cell polarity protein 2)
- VEGFC (vascular endothelial growth factor C)
- VWC2L (von Willebrand factor C domain containing 2 like)
- WEE1 (WEE1 G2 checkpoint kinase)
- YPEL3 (yippee like 3)
- YWHAB (tyrosine 3-monooxygenase/tryptophan 5-monooxygenase activation protein beta)
- ZBTB37 (zinc finger and BTB domain containing 37)
- ZFP36L1 (ZFP36 ring finger protein like 1)
- ZNF385D (zinc finger protein 385D)

Score from -0.4 to -0.2 (330):
ABCB9 ABHD12B ABHD17B ABL2 ACTA2 AFF4 AGFG1 AGFG2 AK2 AK4 AMD1 AMMECR1L APLNR ARB2A ARHGAP12 ARHGEF11 ARL8B ARPP21 ATP5MC3 ATP8A1 BEX3 BGN BTG2 C10orf137 C17orf85
C19orf81 C1orf52 C20orf194 C7orf60 C7orf76 CA7 CABLES1 CABP1 CACNA2D3 CACYBP CAPN7 CBFB CBX5 CCDC149 CCDC50 CCT3 CDH11 CDH24 CDS1 CITED2 CLCN6 CLP1 CNR1 COL21A1 COLQ
CORO1C COX7B CRKL CSDC2 CSF1 CSRP2 CTDSP2 CXADR CYP39A1 DAZAP2 DCAF7 DCP1A DCX DDAH1 DIRAS1 DIRAS2 DNAJC3 DUSP5 DVL2 E2F7 ECE1 EEIG1 EGR3 ELMO1 ELP6
EN1 EPB41L4A ERC2 ERMP1 EYA4 F3 FAM133B FAM193B FAM222A FAM222B FAM78A FBLN2 FBLN5 FBXL20 FBXO30 FBXO33 FBXW7 FLRT3 FOXQ1 FUBP3 GAB1 GABRA6 GALNT3 GALNT5 GCC1
GCNT2 GNB5 GNG12 GNS GOLM1 GPAM GPD2 GPR61 GRB2 GREM1 GRIA1 GRPEL2 GSPT1 HAND2 HAO1 HBEGF HGF HIC1 HIPK2 HMGB3 HOXA13 HOXA5 HOXA9 HOXB8 HYCC2
ID3 ING5 IRS1 JAG1 JCHAIN KAT7 KBTBD11 KCNA4 KCND3 KCNK2 KCNN3 KDM7A KITLG KLF4 KLHDC8A KPNA5 LDLR LDLRAD3 LIN28A LIN28B LOC744965 LOC745060 LRAT LRATD2 LRRC55
LRRFIP1 MAP2K7 MAPK14 MAPK6 MARCHF8 MATN3 MCF2L MDFI MIEF1 MINPP1 MIR1915HG MLLT10 MMD MME MPPED2 MSANTD3-TMEFF1 MSL1 MTA3 MTDH MTSS2 MVB12B NAA15 NAA50 NABP1 NALF1
NALF2 NAV3 NCS1 NDST1 NDUFS4 NEBL NEUROD6 NGFR NGLY1 NLN NPEPPS NR2F2 NR2F6 NRBF2 NRIP2 NRP2 NUS1 OSBPL10 OSER1 OTX2 PALS2 PAX9 PDE3A PDE7B PDLIM2
PHF24 PKIA PKIB PLXNC1 PNRC2 POU2F3 PPARG PPM1E PPME1 PTPN5 RAB27A RAB33B RAP1B RASGEF1B RBPMS2 RCAN2 RELN REPS1 RET RETREG3 RNF144A RNGTT RNPEPL1 RP1-170O19.20 RP11-122A3.2
RPS6KA5 RRAS RSBN1L RUNX1 SALL4 SAMD10 SAMD12 SAMD9L SAYSD1 SCAMP3 SEC24A SGMS1 SH3RF1 SHISA6 SHOC2 SLC26A11 SLC39A11 SLC39A13 SLC6A1 SLIT2 SMAD9 SMAP1 SMARCA2 SMPD3 SMURF2
SNX18 SOCS5 SOCS6 SOX7 SP1 SP2 SP4 SPRY2 SREK1 SRGAP2 SRPK2 SRSF9 SS18 STAT1 STIM2 STK24 STK32B STK35 STRN4 SV2A SYT1 TAF4 TCIM TEAD1 TFEB
TGFBR1 THAP1 THAP11 THOC1 TLK2 TLX1 TMCC1 TMEFF1 TMEM132E TMEM151B TMEM170A TMEM229A TMEM25 TMEM64 TMEM91 TMTC2 TMX1 TNPO1 TNR TPD52L2 TRABD TRIM23 TRMT2A TSTD2 UAP1
UBE2D1 UBE2E3 UBE2F UBE2W UBR1 UBR5 UGCG UGT8 ULK1 UNC13C UST VPS4B WASHC4 WBP1L WDR7 WNK1 WNK3 WNT3A XPR1 YPEL2 ZBTB34 ZC3H12D ZEB1 ZKSCAN2 ZNF385A
ZNF462 ZNF618 ZNF652 ZNF784 ZNRD2

Score weaker than -0.2, or not scored (772):
TMEM189-UBE2V1, DUSP13B, SKOR1, DNAJB1, TGIF2, SLC16A10, ZNF185, TOX4, SFRP1, C1H1orf21, NECTIN4, RASD2, WDFY2, C6orf211, CDH5, ANK2, C11orf87, ARID4B, DOT1L, GLRA2, CNOT6, SHH, HUNK, UNKL, PRR12,
BBX, CLSTN2, TMEM248, LSAMP, VASH2, PRMT6, CCDC88A, CCDC88C, DCC, PLCL2, NETO2, INSR, ZBTB20, MYT1, BHLHE41, PTPRT, BACE1, SERBP1, P2RY2, SPOPL, SURF4, CCDC71, CECR2, VCAN, SLC30A7,
CHST1, ACOT11, CNNM2, C16orf70, FAM53C, EPB41L2, SOWAHA, EPHB2, NR1D2, EDEM3, MED13L, ADAMTS5, FCHSD1, COL11A2, ZBTB39, FRMD4A, DCUN1D1, SOS1, SLC25A16, HIPK3, PPFIA2, NFIA, PHC2, NUP210, SASH1,
ADD2, DLK1, CISD2, APBA2, DIDO1, NAPEPLD, PMF1-BGLAP, INO80D, ELFN2, RPN1, PLEKHA3, ALDH1L2, SETD7, SEC14L5, PPP1R9A, MXI1, LMBR1L, AGRN, IFFO2, CSE1L, SCYL3, ARHGAP1, KIRREL1, DDB1, KCNJ3,
SMIM14, ACVR1C, FUBP1, RPS6KB1, NCAM1, TXNIP, SFMBT1, ATP9A, MYBL1, RAI14, TNIK, NEDD4, TTC28, PLEKHM1, ATXN3, PELI3, GNA13, FADS1, ITSN2, TBC1D22B, CYB561D1, NFAT5, KCNA1, SPATA2, LMNB1,
RPGRIP1L, SMG1, GJA3, PDE1B, SLC9A7, GSK3B, SRP72, BMP2K, GPR174, ZNF827, USP49, DMBX1, SS18L1, GOLGA6L4, MAPK1, N4BP1, USP46, RBP2, NAIF1, DENND5B, ADGRG6, DLG2, WSB1, ZC3H12C, MAP3K4,
TSPAN14, PPP4R2, CNN3, ARFGEF1, ROBO1, VCL, BRSK2, ZC3H12B, SFPQ, PARD6B, CBFA2T3, CNOT7, AFF3, VAT1L, CCDC6, SUZ12, IKZF2, PEAK1, IGSF3, CLCN3, SLITRK3, BZW1, SLC29A4, PTGDR, PTGR3,
CDK18, SEMA6A, KBTBD8, BRWD3, TGFBR2, PRCP, TRPV3, FBRSL1, TAF5L, TTC9, TMEM123, C17orf70, PIK3C2A, ITGA5, PPIF, NAV2, MAN2A1, RAB4A, TUB, PLEKHH2, NEUROD4, SYT7, RP11-192H23.4, GPR133, PDPK1,
PGM2L1, HOXA10, EIF2S2, MEPCE, KLF3, DPY19L3, MARCHF5, CPEB3, MAPRE2, ARHGAP21, ZHX1, FOXO4, EBF4, WIPF2, PDP2, ZBTB42, FEM1B, SET, PELI2, FAXC, MAGI3, KCNMB4, PTGER3, HNF4G, NEURL1B,
MBTD1, GABRB1, KPNA6, MAP4K5, UBXN7, SPTBN1, PITPNM2, PGP, PTBP2, CSRNP1, XCR1, PANK1, TIAL1, CDON, GOLGA6L10, SGPP1, MED13, RBM15B, SRSF1, SLCO3A1, ITGA8, SRCIN1, TEX2, PLA2G15, CCN4,
MKNK2, CCNG1, PTCHD4, HYCC1, PIK3R1, ELOVL6, LONRF1, DCBLD2, RAB15, EYA1, CTH, OPA1, LANCL3, CLCN5, KPNA3, GAD1, GXYLT1, MICU3, GRIN2B, NETO1, CCNJ, ADCY6, PGAP1, PLEKHH1, ACER2,
KLHL18, EFNA2, PDLIM4, PDE10A, ZFHX3, SAR1A, PRDM12, TAF3, CTDSPL, TSC1, AGO2, PEG10, GPRIN2, LIFR, ZNF24, ARID2, HAPLN1, FBXO21, ADCY3, SEMA6D, NXF1, DST, ZMYM4, REEP2, PIK3CA,
TGOLN2, TANC2, SCAI, CHRM2, ZNF800, LOX, POU3F3, GPRIN3, HECTD1, IPO7, SCD, PAPPA, MUC19, ATP10B, SLC25A25, ATXN10, JMJD1C, PDK3, GOLGA6C, TMEM178B, PCDH1, FKBP14, C6orf223, KIAA1549L, PEDS1,
HOXC6, SMIM17, CREB1, CRTC1, ADAMTS10, STAG1, NBEAL1, ATP11B, IPMK, NEK6, SEMA7A, ANKFY1, CKAP4, PLAA, GPR75, TLNRD1, IKZF5, PAX6, LSM12, AMER2, MN1, NFE2L2, RIMS3, ZNF395, RPL36A-HNRNPH2,
SLC39A10, PNISR, POU2F1, PDE3B, PLPP3, STAC, GAREM1, PCM1, B3GNT7, ARMC8, BLTP1, KIAA1549, CCNK, SLC6A6, STK38L, PXN, ABHD5, DFFA, KIAA1199, PFKM, GABBR2, PPP4R1L, PAPSS2, TRIP4, TMEM170B,
LARP4, CAPZA1, DENND11, HLX, COL27A1, HIVEP3, INSM1, NSD1, MAFG, FOXN3, METTL21A, FURIN, DNAJC13, ARHGAP19-SLIT1, CNTN2, KSR1, GORASP1, TGFBR3, CACNG2, IKZF1, BAK1, ALG9, CPNE2, SIX1, RERE,
NF1, PLAG1, AP5M1, KAT6A, TET1, MIGA2, SLC7A14, HDAC4, ATL3, RP13-996F3.5, KCMF1, AGO3, STK39, MARCKS, SPTY2D1, SLC16A1, OAF, KCNA6, MIER3, CADM1, ELOVL4, GFPT1, TMEM120B, MAPK8IP3, GFPT2,
TRERF1, CDS2, RFX3, VAV3, PSME3IP1, LMTK2, ADAM19, EIF2B3, MGAT4B, SLC38A4, LPPR5, PLXND1, VWDE, SORL1, EBF3, SYT2, UBN2, DCP2, PURA, RAB11FIP1, ZNF608, EPB41, PTCHD1, HTT, PDGFRA,
SCN3B, SLC8A1, RSPO3, UPF1, DTX4, GRM5, DRP2, BEND3, DTNA, PTGFRN, SBNO1, DYNLL2, SLC22A23, NCOA7, KIF3A, C15orf27, TNRC18, VGLL3, NOL4, NACC2, NEURL4, FAM13A, QKI, KLHL31, ABCA1,
ADGRA3, DROSHA, SLC7A11, OTULIN, SLC24A4, NPTX2, MSI2, PRDM16, LRP6, SLK, RUFY3, SATB2, NCAN, CPD, ARID1B, PER2, NIBAN1, SH3PXD2A, USP42, TAS2R5, ASAP1, APPBP2, LYSMD3, CEP135, CCNY,
MAPK10, AFAP1, ARF3, MBOAT2, ZFHX4, HNRNPF, GHR, BICC1, ATP2B1, LPCAT1, CRP, FOSL2, FAM177A1, PRELID2, SMAD2, SYDE1, MDGA1, SIK1, SLC5A3, STIMATE, ZBTB14, ARHGEF37, GREB1L, GATA2, CPEB4,
TAL1, BCL3, MBLAC2, CDC6, NIPBL, SPRY3, NEMP2, FOXP2, FIGN, PRICKLE1, RAB39B, MED12L, RAD54L2, LZTS3, CTDSPL2, TENT4A, NPTX1, PTPRB, UBE2K, BCL2L13, CALN1, SERTAD2, LOC736102, PCGF3, PRPF19,
MAN2A2, ZCCHC24, LEP, CCDC120, BMPR2, ZBTB3, MDM4, TBC1D4, RIPOR2, DDHD1, FOXN4, FUT9, IGF1, TMBIM6, SLC10A7, ZNF704, ERP44, LYPD3, NFX1, UBE2V1, OTUD7A, MYOCD, ENAH, EN2, GATAD2A,
GDF11, PTPN9, PSEN1, CAMK1D, CNOT1, KCTD16, ELAVL2, PLCE1, DLL4, RORB, DOCK11, ONECUT3, POFUT1, DPYSL5, RNF141, GDF6, ZNF638, C11orf84, C7orf41, LCOR, LASP1, TERF2, CAND1, DAB2IP, NCOA1,
MET, FRYL, KDM3A, PPIG, MGAT1, KCNK12, CDR2L, CD2AP, DGKI, SPTLC2, NMRK1, LHX1, PCNX1, BRSK1, FGF14, ERG, COL3A1, SHE, EDAR, DGKE, AGPAT3, LIMK1, SYNRG, NRARP, ST8SIA4,
CCDC28B, KMT2A, TXLNG, MICALCL, ARFGAP2, PTPN4, PACS1, FGD6, THRB, ADAM10, KPNB1, RARA, SYNDIG1, PCDH9, ITGA2, NPAS3, MNT, ZNF488, BRPF3, FXR2, SOX11, LIN7A, HSD17B8, DDX6, LPPR1,
ROR1, ITPKC, EPB41L1, MED14, STEAP3, SLC35F1, CREBRF, MAP3K2, NRXN1, JADE2, KIAA0232, NRK, TCF4, ZZZ3, PDS5B, HSPD1, RESF1, PHF20, BMP3, NT5C1A, FOXP4, DCAF17, RREB1, PAIP2B, COLGALT2,
SRL, PHLPP2, NFIB, TACC1, MYH10, RSBN1, POTEG, CA12, GGA2, TAOK1, DTX1, UNC80, NR5A2, ZFP36L2, AXIN1, TFDP2, FOXB1, TBC1D13, THAP2, NEO1, ZMAT3, IRS4, SFMBT2, STK40, NFASC,
RASA2, PLAGL2, HEG1, MANEAL, GOLGA6B, GRAMD2A, GOLGA6A, TNRC6B, C2CD2, MAN1A1, RXRA, FZD3, PPARGC1A, MACROH2A1, PALM2AKAP2, KMT2C, TMED5, RORA, SIRT1, STOX2, BAHD1, CCM2, EIF5, TRAF3, RNF146,
NPTXR, RALGAPA2, PDPN, RAD51D, CDYL2, COL26A1, ELL2, ILDR2, TRAPPC8, SNAI1, MED1, BDP1, RGPD6, E2F6, MPP2, KCNAB1, DDI2, ACVR2A, NIPAL4, CCNT2, NPAT, CHIC1, SIPA1L3, MAPKAPK3, SMAD5,
NKX3-2, ARID3A, DEPDC1B, RCOR3, RAPGEF2, ABCA12, DKK2, CCDC85C, ADCY2, EHF, MEIS2, EHD3, PRMT8, PDK1, RLIM, MBD5, HCN4, SUCO, WDTC1, E2F3, POTEM, HIP1
